Organism: Solanum lycopersicum
Source: MapMan bin assignment (MapMan store resource 539)

Genes assigned to this bin (1):
- HWS (F-box protein HWS)

MapMan bin: RNA processing > mRNA silencing > miRNA pathway > miRNA degradation > regulatory protein (HWS)
Identifier: 16.5.2.3.3
Parent bin: RNA processing > mRNA silencing > miRNA pathway > miRNA degradation
